Organism: Paenibacillus polysaccharolyticus. Proteins placed by automatic annotation (unreviewed entries).

Member: ribonucleoside-diphosphate reductase (EC 1.17.4.1). Genes: SAMN05720606_10685 (A0A1G5GWM7), SAMN05720606_10686 (A0A1G5GWQ1)
  a 2'-deoxyribonucleoside 5'-diphosphate + [thioredoxin]-disulfide + H2O = a ribonucleoside 5'-diphosphate + [thioredoxin]-dithiol [RHEA:23252]

Pathway: DNA replication (genetic information processing) in Paenibacillus polysaccharolyticus.
